CDK1: predicted functional interactions
Reactome functional interaction network. Organism: Homo sapiens.

CDK1 has a predicted functional interaction (classifier score) with ABL1 (0.91), ANLN (0.96), ASPM (0.91), AUNIP (0.91), BARD1 (0.94), BLM (0.92), BRCA1 (0.94), CCNB3 (0.93), CCND1 (0.96), CCND2 (0.96), CCND3 (0.92), CCNE1 (0.98), CCNF (0.94), CCNI (0.91), CCNJL (0.91), CCNK (0.91), CDC45 (0.96), CDC6 (0.98), CDC7 (0.88), CDCA2 (0.98), CDCA3 (0.95), CDK2 (0.97), CDK3 (0.92), CDK4 (0.94), CDK6 (0.95), CDKN1A (0.95), CDKN1B (0.91), CDKN3 (0.98), CDT1 (0.97), CEP55 (0.99), CHAF1A (0.88), CHAF1B (0.92), CHEK1 (0.96), CIT (0.92), CKAP2 (0.92), CKS1B (0.97), CKS2 (0.98), CSNK2A1 (0.88), CTNNB1 (0.92), DBF4 (0.91), DEPDC1B (0.94), DNA2 (0.92), DONSON (0.91), DSCC1 (0.88), DTL (0.98), ECT2 (0.98), ESPL1 (0.96), EXO1 (0.98), EZH2 (0.95), FANCA (0.92), FANCD2 (0.95), FANCG (0.89), FANCI (0.95), FBL (0.91), FEN1 (0.94), GAS2L3 (0.91), GINS1 (0.95), GINS2 (0.93), GMNN (0.95), H1-0 (0.91), H1-1 (0.93), H1-3 (0.93), HASPIN (0.94), HELLS (0.95), HMGB1 (0.89), HMGB2 (0.97), HROB (0.89), JUP (0.91), KIF11 (0.99), KIF14 (0.98), KIF18B (0.90), KIF20B (0.90), KIF23 (0.98), KIFC1 (0.96), KNSTRN (0.95), LATS1 (0.91), MAP2K2 (0.88), MAPK3 (0.91), MCM10 (0.97), MCM2 (0.96), MCM4 (0.96), MCM6 (0.90), MCM7 (0.88), MELK (0.97), NEIL3 (0.97), NFKB1 (0.88), NONO (0.89), NPM1 (0.88), NUSAP1 (0.96), OIP5 (0.93), PARPBP (0.94), PCLAF (0.97), PCNA (0.94), POLE2 (0.92), POLQ (0.93), PPP1R12A (0.88), PRC1 (0.98), PRIM1 (0.89), PRKCZ (0.88), PSRC1 (0.91), PTTG1 (0.96), RACGAP1 (0.98), RAD51 (0.97), RAD51AP1 (0.97), RAD54L (0.92), RAF1 (0.89), RB1 (0.90), RECQL4 (0.89), RFC3 (0.91), RFC4 (0.92), RFC5 (0.89), RNASEH2A (0.92), RPA3 (0.93), RRM2 (0.91), SIRT1 (0.92), SKA3 (0.96), SKP2 (0.93), SPAG5 (0.97), STIL (0.92), STK3 (0.88), TACC3 (0.91), TFDP1 (0.92), TIMELESS (0.95), TOP2A (0.97), TRAIP (0.89), TTK (0.97), UBE2T (0.97), UHRF1 (0.92), VRK1 (0.93), WDHD1 (0.90), XRCC2 (0.90), ZNF367 (0.90).